Protein biosynthesis > ribosome biogenesis > small ribosomal subunit (SSU) > SSU proteome > component RPS4
Sorghum bicolor, MapMan bin assignment (PLAZA 5.0)

Identifier: 17.1.3.1.5
Parent bin: Protein biosynthesis > ribosome biogenesis > small ribosomal subunit (SSU) > SSU proteome

Genes assigned to this bin (3):
- LOC8062716 (40S ribosomal protein S4)
- LOC8075349 (40S ribosomal protein S4)
- LOC8079649 (40S ribosomal protein S4)
